Organism: Lolium perenne
Source: MapMan bin assignment (PLAZA 5.0)

Genes assigned to this bin (2):
- V3.Lp_chr2_0G15058
- V3.Lp_chr2_0G14118

MapMan bin: Protein biosynthesis > ribosome biogenesis > small ribosomal subunit (SSU) > SSU proteome > component RPS27
Identifier: 17.1.3.1.28
Parent bin: Protein biosynthesis > ribosome biogenesis > small ribosomal subunit (SSU) > SSU proteome
